MapMan bin: Protein homeostasis > ubiquitin-proteasome system > membrane-associated protein degradation > CDC48-NPL4-UFD1 chaperone complex > platform ATPase component CDC48
Species: Populus trichocarpa
Database: MapMan bin assignment (PLAZA 5.0)
Identifier: 19.2.4.1.1
Parent bin: Protein homeostasis > ubiquitin-proteasome system > membrane-associated protein degradation > CDC48-NPL4-UFD1 chaperone complex

Genes assigned to this bin (7):
- LOC18100167 (cell division cycle protein 48 homolog)
- LOC18107437 (cell division cycle protein 48 homolog)
- LOC7453784 (cell division cycle protein 48 homolog)
- LOC18094046 (cell division control protein 48 homolog B)
- LOC7484424 (cell division cycle protein 48 homolog)
- LOC7464706 (cell division control protein 48 homolog C)
- LOC7467628 (cell division cycle protein 48 homolog)
